Organism: Mus musculus (translated from human by orthology)
Evidence: text mining, prediction, high-throughput screens or automatic expansion of pathway diagrams; not curated as such by hand

Text-mined or predicted regulation:
Transcription factors without a cited paper, each regulates transcription of [this gene product]: Cebpa, E2f1, E2f4, Gata3, Hnf4a, Mitf, Prdm14, Stat1, Tfap2c [PAZAR, DoRothEA confidence D]; Klf3 [ReMap, DoRothEA confidence D]

Target: Pm20d2
Identifier: A3KG59
Protein name: Xaa-Arg dipeptidase